# Glycine, serine and threonine metabolism - Corynebacterium epidermidicanis
KEGG pathway cei00260
Organism: Corynebacterium epidermidicanis (Prokaryotes > Bacteria > Actinomycetota > Corynebacterium)
Derived from the reference map by orthology, which does not show that the pathway is active here.
Class: Metabolism > Amino acid metabolism

Threonine biosynthesis, aspartate => homoserine => threonine (module M00018, complete in this genome)
1. L-Aspartate => 4-Phospho-L-aspartate. ATP + L-Aspartate <=> ADP + 4-Phospho-L-aspartate (R00480, EC 2.7.2.4). Catalysed by aspartate kinase: lysC (CEPID_01255).
2. 4-Phospho-L-aspartate => L-Aspartate 4-semialdehyde. L-Aspartate 4-semialdehyde + Orthophosphate + NADP+ <=> 4-Phospho-L-aspartate + NADPH + H+ (R02291, EC 1.2.1.11). Catalysed by aspartate-semialdehyde dehydrogenase: asd (CEPID_01260).
3. L-Aspartate 4-semialdehyde <=> L-Homoserine. L-Homoserine + NAD+ <=> L-Aspartate 4-semialdehyde + NADH + H+ (R01773, EC 1.1.1.3). Catalysed by homoserine dehydrogenase: hom (CEPID_04995). Alternatively: L-Homoserine + NADP+ <=> L-Aspartate 4-semialdehyde + NADPH + H+ (R01775, EC 1.1.1.3). Catalysed by homoserine dehydrogenase: hom.
4. L-Homoserine => O-Phospho-L-homoserine. ATP + L-Homoserine <=> ADP + O-Phospho-L-homoserine (R01771, EC 2.7.1.39). Catalysed by homoserine kinase: thrB (CEPID_05005).
5. O-Phospho-L-homoserine => L-Threonine. O-Phospho-L-homoserine + H2O <=> L-Threonine + Orthophosphate (R01466, EC 4.2.3.1). Catalysed by threonine synthase: thrC (CEPID_05000).

Serine biosynthesis, glycerate-3P => serine (module M00020, complete in this genome)
1. 3-Phospho-D-glycerate <=> 3-Phosphonooxypyruvate. 3-Phospho-D-glycerate + NAD+ <=> 3-Phosphonooxypyruvate + NADH + H+ (R01513, EC 1.1.1.95). Catalysed by D-3-phosphoglycerate dehydrogenase / 2-oxoglutarate reductase: serA (CEPID_05430).
2. 3-Phosphonooxypyruvate <=> O-Phospho-L-serine. O-Phospho-L-serine + 2-Oxoglutarate <=> 3-Phosphonooxypyruvate + L-Glutamate (R04173, EC 2.6.1.52). Catalysed by phosphoserine aminotransferase: serC (CEPID_03690).
3. O-Phospho-L-serine => L-Serine. O-Phospho-L-serine + H2O <=> L-Serine + Orthophosphate (R00582, EC 3.1.3.3). Catalysed by phosphoserine phosphatase: serB (CEPID_10150).

Glycine cleavage system (module M00621, complete in this genome)
1. Glycine + Lipoylprotein <=> [Protein]-S8-aminomethyldihydrolipoyllysine + CO2 (R03425, EC 1.4.4.2). Catalysed by glycine cleavage system P protein (glycine dehydrogenase): gcvP (CEPID_08565).
2. [Protein]-S8-aminomethyldihydrolipoyllysine + Tetrahydrofolate <=> Dihydrolipoylprotein + 5,10-Methylenetetrahydrofolate + Ammonia (R04125, EC 2.1.2.10). Catalysed by glycine cleavage system T protein (aminomethyltransferase): gcvT (CEPID_08570).
3. Dihydrolipoylprotein => Lipoylprotein. Dihydrolipoylprotein + NAD+ <=> Lipoylprotein + NADH + H+ (R03815, EC 1.8.1.4). Catalysed by dihydrolipoyl dehydrogenase: lpd (CEPID_11240).
4. From the substrate of step 2: Glycine + Tetrahydrofolate => Ammonia + 5,10-Methylenetetrahydrofolate. Glycine + Tetrahydrofolate + NAD+ <=> 5,10-Methylenetetrahydrofolate + Ammonia + CO2 + NADH + H+ (R01221, EC 1.4.1.27). Catalysed by glycine cleavage system P protein (glycine dehydrogenase): gcvP; dihydrolipoyl dehydrogenase: lpd; glycine cleavage system T protein (aminomethyltransferase): gcvT; glycine cleavage system H protein: gcvH (CEPID_08575).

Further reactions
Glycine <=> L-Serine. 5,10-Methylenetetrahydrofolate + Glycine + H2O <=> Tetrahydrofolate + L-Serine (R00945, EC 2.1.2.1). Catalysed by glycine hydroxymethyltransferase: glyA (CEPID_04410).
L-Serine => Pyruvate. L-Serine <=> Pyruvate + Ammonia (R00220, EC 4.3.1.17, 4.3.1.19). Catalysed by L-serine dehydratase: CEPID_06860, CEPID_07030; threonine dehydratase: ilvA (CEPID_08230).
L-Threonine => 2-Oxobutanoate. L-Threonine <=> 2-Oxobutanoate + Ammonia (R00996, EC 4.3.1.19). Catalysed by threonine dehydratase: ilvA.
L-Serine => L-Tryptophan. L-Serine + Indoleglycerol phosphate <=> L-Tryptophan + D-Glyceraldehyde 3-phosphate + H2O (R02722, EC 4.2.1.20). Catalysed by tryptophan synthase alpha chain: trpA (CEPID_12555); tryptophan synthase beta chain: trpB2 (CEPID_12525), trpB (CEPID_12550).
D-Glycerate => 2-Phospho-D-glycerate. D-Glycerate + ATP <=> 2-Phospho-D-glycerate + ADP (R08572, EC 2.7.1.165). Catalysed by glycerate 2-kinase: CEPID_08030.
2-Phospho-D-glycerate <=> 3-Phospho-D-glycerate (R01518, EC 5.4.2.11). Catalysed by 2,3-bisphosphoglycerate-dependent phosphoglycerate mutase: gpmA (CEPID_11155).

Modules complete in this genome
Serine biosynthesis, glycerate-3P => serine (M00020)
Threonine biosynthesis, aspartate => homoserine => threonine (M00018)
Glycine cleavage system (M00621)
